UDP-N-acetyl-alpha-D-glucosamine biosynthesis in Staphylococcus lloydii

Class: Nucleotide-sugar biosynthesis. Proteins placed by automatic annotation (unreviewed entries).

Sub-pathway: UDP-N-acetyl-alpha-D-glucosamine from N-acetyl-alpha-D-glucosamine 1-phosphate
Step 1 of 1: UDP-N-acetylglucosamine diphosphorylase (EC 2.7.7.23); glucosamine-1-phosphate N-acetyltransferase (EC 2.3.1.157). Genes: glmU (ISP08_11440, A0A7T1F9Q0)
  N-acetyl-alpha-D-glucosamine 1-phosphate + UTP + H(+) = UDP-N-acetyl-alpha-D-glucosamine + diphosphate [RHEA:13509]
  alpha-D-glucosamine 1-phosphate + acetyl-CoA = N-acetyl-alpha-D-glucosamine 1-phosphate + CoA + H(+) [RHEA:13725]
